Organism: Leersia perrieri
Source: PlantRegMap
Method: promoter motif matches that lie in conserved elements or pass the FunTFBS conservation filter

Targets with a functional binding site (FunTFBS) (21):
LPERR02G18800, LPERR01G13760, LPERR05G17050, LPERR05G12990, LPERR03G33710, LPERR07G01580, LPERR08G11850, LPERR03G16450, LPERR07G00810, LPERR05G06050, LPERR03G11210, LPERR01G22730, LPERR02G30420, LPERR02G07690, LPERR03G34730, LPERR04G02950, LPERR02G10320, LPERR12G15100, LPERR10G06530, LPERR08G10000, LPERR05G10300

Targets with a motif in a conserved element (37):
LPERR02G31140, LPERR01G27030, LPERR04G09170, LPERR01G31180, LPERR07G13930, LPERR02G18190, LPERR09G10060, LPERR04G01680, LPERR03G02730, LPERR04G10860, LPERR02G24770, LPERR02G05810, LPERR08G17600, LPERR06G21000, LPERR02G13680, LPERR02G19730, LPERR10G06300, LPERR05G05000, LPERR03G20710, LPERR11G14510, LPERR06G20990, LPERR02G28720, LPERR01G33950, LPERR03G33280, LPERR01G07060,
LPERR08G20220, LPERR11G02250, LPERR04G10900, LPERR02G23630, LPERR02G24070, LPERR03G09960, LPERR01G11830, EPlLPEG00000000209, LPERR03G23470, LPERR03G28530, LPERR06G23570, LPERR09G09470

Regulon: LPERR01G27270 targets
